# Degradation of flavonoids - Clostridium cellulosi
KEGG pathway ccel00946
Organism: Clostridium cellulosi (Prokaryotes > Bacteria > Clostridia > unclassified Oscillospiraceae)
Derived from the reference map by orthology, which does not show that the pathway is active here.
Class: Metabolism > Biosynthesis of other secondary metabolites

Reactions
* Daidzin => Daidzein. Daidzin + H2O <=> Daidzein + beta-D-Glucose (R13051, EC 3.2.1.21). Catalysed by beta-glucosidase: CCDG5_0054, CCDG5_0070, bglB (CCDG5_0127).
* Genistin => Genistein. Genistin + H2O <=> Genistein + beta-D-Glucose (R13052, EC 3.2.1.21). Catalysed by beta-glucosidase: CCDG5_0054, CCDG5_0070, bglB.
* Isoquercitrin => Quercetin. Isoquercitrin + H2O <=> Quercetin + beta-D-Glucose (R13065, EC 3.2.1.21). Catalysed by beta-glucosidase: CCDG5_0054, CCDG5_0070, bglB.
* Naringenin 7-O-beta-D-glucoside => Naringenin. Naringenin 7-O-beta-D-glucoside + H2O <=> Naringenin + beta-D-Glucose (R13081, EC 3.2.1.21). Catalysed by beta-glucosidase: CCDG5_0054, CCDG5_0070, bglB.
